Heparin biosynthesis in Fundulus heteroclitus

Class: Glycan metabolism. Proteins placed by automatic annotation (unreviewed entries).

Member: heparosan-N-sulfate-glucuronate 5-epimerase (EC 5.1.3.17). Genes: ENSFHEG00000016983.1 (A0A3Q2PP73)
  [heparosan-N-sulfate](n) = [heparan-N-sulfate](n) [RHEA:20197]
Member: [heparan sulfate]-glucosamine N-sulfotransferase (EC 2.8.2.8). Genes: ENSFHEG00000014058.1 (A0A3Q2PHQ5)
  alpha-D-glucosaminyl-[heparan sulfate](n) + 3'-phosphoadenylyl sulfate = N-sulfo-alpha-D-glucosaminyl-[heparan sulfate](n) + adenosine 3',5'-bisphosphate + 2 H(+) [RHEA:21980]
Other members. Genes: ENSFHEG00000011195.1 (A0A3Q2PAY2), ENSFHEG00000009744.1 (A0A3Q2U9B8)
